Organism: Breoghania corrubedonensis. Proteins placed by automatic annotation (unreviewed entries).

Member: cytochrome-c oxidase (EC 7.1.1.9). Genes: C8N35_101126 (A0A2T5VEA6), C8N35_101305 (A0A2T5VET1)
  4 Fe(II)-[cytochrome c] + O2 + 8 H(+)(in) = 4 Fe(III)-[cytochrome c] + 2 H2O + 4 H(+)(out) [RHEA:11436]
Other members. Genes: C8N35_101123 (A0A2T5VEA5)

Pathway: oxidative phosphorylation (energy metabolism) in Breoghania corrubedonensis.
